RNA biosynthesis > organelle machinery > RNA polymerase activities > plastid-encoded RNA polymerase (PEP) complex > regulatory co-factor components > component TAC13
Triticum turgidum, MapMan bin assignment (PLAZA 5.0)

Identifier: 15.6.1.2.3.4
Parent bin: RNA biosynthesis > organelle machinery > RNA polymerase activities > plastid-encoded RNA polymerase (PEP) complex > regulatory co-factor components

Genes assigned to this bin (2):
- TRITD5Av1G235470
- TRITD5Bv1G234810
